Other glycan degradation - Sitophilus oryzae (rice weevil)
KEGG pathway soy00511
Organism: Sitophilus oryzae (rice weevil) (Eukaryotes > Animals > Insects > Coleoptera)
Projected from a reference pathway through KEGG orthologs, so not all of it need apply to this organism.
Class: Metabolism > Glycan biosynthesis and metabolism

## Genes
115877221: chitooligosaccharidolytic beta-N-acetylglucosaminidase-like [K12373; EC 3.2.1.52]
115882401: chitooligosaccharidolytic beta-N-acetylglucosaminidase-like [K12373; EC 3.2.1.52]
115882441: chitooligosaccharidolytic beta-N-acetylglucosaminidase-like [K12373; EC 3.2.1.52]
115884827: LOW QUALITY PROTEIN: beta-hexosaminidase subunit beta-like [K12373; EC 3.2.1.52]
Hexo1 (115887172): chitooligosaccharidolytic beta-N-acetylglucosaminidase [K12373; EC 3.2.1.52]
115887275: beta-hexosaminidase subunit alpha-like isoform X1 [K12373; EC 3.2.1.52]
115887309: beta-hexosaminidase subunit beta-like isoform X1 [K12373; EC 3.2.1.52]
Hexo2 (115891849): chitooligosaccharidolytic beta-N-acetylglucosaminidase [K12373; EC 3.2.1.52]
115877740: hexosaminidase D-like isoform X1 [K14459; EC 3.2.1.52]
115877765: hexosaminidase D-like isoform X1 [K14459; EC 3.2.1.52]
Nag3 (115880058): probable beta-hexosaminidase fdl [K20730; EC 3.2.1.52]
Fdl (115888961): probable beta-hexosaminidase fdl isoform X1 [K20730; EC 3.2.1.52]
alpha-Man-IIb (115889602): alpha-mannosidase 2 [K01191; EC 3.2.1.24]
115874169: LOW QUALITY PROTEIN: lysosomal alpha-mannosidase-like [K12311; EC 3.2.1.24]
115880773: lysosomal alpha-mannosidase-like [K12311; EC 3.2.1.24]
115880774: lysosomal alpha-mannosidase-like [K12311; EC 3.2.1.24]
115880779: lysosomal alpha-mannosidase-like [K12311; EC 3.2.1.24]
115880780: lysosomal alpha-mannosidase-like [K12311; EC 3.2.1.24]
115880782: lysosomal alpha-mannosidase-like [K12311; EC 3.2.1.24]
115880791: lysosomal alpha-mannosidase-like [K12311; EC 3.2.1.24]
115891963: beta-mannosidase [K01192; EC 3.2.1.25]
ENGase (115879143): cytosolic endo-beta-N-acetylglucosaminidase isoform X1 [K01227; EC 3.2.1.96]
115874212: LOW QUALITY PROTEIN: alpha-L-fucosidase-like [K01206; EC 3.2.1.51]
115877386: tissue alpha-L-fucosidase-like [K01206; EC 3.2.1.51]
115880917: alpha-L-fucosidase-like [K01206; EC 3.2.1.51]
115883179: alpha-L-fucosidase-like isoform X1 [K01206; EC 3.2.1.51]
115891160: N(4)-(Beta-N-acetylglucosaminyl)-L-asparaginase- like [K01444; EC 3.5.1.26]
115887925: putative glucosylceramidase 4 [K01201; EC 3.2.1.45]
115889467: lysosomal acid glucosylceramidase-like isoform X1 [K01201; EC 3.2.1.45]
115880310: non-lysosomal glucosylceramidase [K17108; EC 3.2.1.45]
